Cytoskeleton in muscle cells - Amphimedon queenslandica (sponge)
KEGG pathway aqu04820
Organism: Amphimedon queenslandica (sponge) (Eukaryotes > Animals > other Metazoa > Poriferans)
The steps and any description are KEGG's general ones. This genome's genes are matched to them by orthology.
Class: Cellular Processes > Cell motility

Genes
- 100638905: collagen alpha-1(I) chain [K06236]
- 100634357: collagen alpha-1(I) chain-like [K19720]
- 100635197: collagen alpha-1(I) chain-like [K19720]
- 100639283: collagen alpha-1(I) chain-like [K19720]
- 100642101: collagen alpha-1(I) chain [K19720]
- 100638776: collagen alpha-1(I) chain isoform X1 [K19721]
- 100639824: collagen alpha-1(I) chain [K19721]
- 100632678: cartilage oligomeric matrix protein-like isoform X1 [K16857]
- 100631495: fibrillin-1-like isoform X1 [K06825]
- 100633339: fibrillin-1-like [K06825]
- 100640895: fibrillin-1-like [K06825]
- 105315070: fibrillin-2-like [K06825]
- 109588004: LOW QUALITY PROTEIN: fibrillin-2-like [K06825]
- 100635044: latent-transforming growth factor beta-binding protein 2-like [K17307]
- 100635497: fibrillin-1-like [K17307]
- 100637101: fibrillin-1-like [K17307]
- 100639840: matrilin-2-like [K17307]
- 100641326: fibrillin-1-like [K17307]
- 109582360: fibulin-1-like [K17307]
- 109584543: tolloid-like protein 1 [K17307]
- 109588010: fibrillin-1-like [K17307]
- 109588374: fibrillin-1-like [K17307]
- 105312393: integrin alpha-V-like [K06484]
- 100641877: integrin alpha-V-like [K06584]
- 105316543: integrin alpha-8-like [K06584]
- 100636987: integrin alpha-V-like [K06487]
- 105312905: integrin beta-6-like [K06589]
- 100641624: talin-1 [K06271]
- 100634503: vinculin-like [K05700]
- 105316521: beta-sarcoglycan-like [K12566]
- 105312802: zeta-sarcoglycan-like [K12563]
- 100634317: sodium/potassium-transporting ATPase subunit alpha-1-like isoform X1 [K01539; EC 7.2.2.13]
- 109586231: uncharacterized protein LOC109586231 [K01540]
- 100639498: spectrin alpha chain, non-erythrocytic 1-like [K06114]
- 100634577: spectrin alpha chain, non-erythrocytic 1-like [K06115]
- 100634683: cysteine and glycine-rich protein 1-like [K09377]
- 100631811: myosin heavy chain, striated muscle [K17751]
- 100641452: myosin heavy chain, non-muscle [K10352]
- 100635344: F-actin-capping protein subunit alpha-1-like [K10364]
- 100634069: F-actin-capping protein subunit beta-like [K10365]
- 100638775: LIM domain-binding protein 3-like [K19867]
- 100635919: tropomodulin-2-like [K10370]
- 100633373: formin-like protein 2 [K23957]
- 100638768: inverted formin-2-like [K23958]
- 100638771: inverted formin-2-like [K23958]
- 100641591: protein diaphanous homolog 2-like [K05741]
- 100633963: enolase-like [K01689; EC 4.2.1.11]
- 100635902: AMP deaminase 2-like [K01490; EC 3.5.4.6]
- 100640520: lamin-B receptor-like [K19532; EC 1.3.1.70]
- 100639783: prelamin-A/C-like [K12641]
- 105313707: lamin-L(I)-like isoform X1 [K12641]
